Organism: Zancudomyces culisetae. Proteins placed by automatic annotation (unreviewed entries).

Other members. Genes: AX774_g5190 (A0A1R1PK63)

Pathway: N(7)-methylguanine-tRNA biosynthesis (trna modification) in Zancudomyces culisetae.
